Tetrahydrofolate biosynthesis in Chryseobacterium flavum

Class: Cofactor biosynthesis. Proteins placed by automatic annotation (unreviewed entries).

Sub-pathway: 2-amino-4-hydroxy-6-hydroxymethyl-7,8-dihydropteridine diphosphate from 7,8-dihydroneopterin triphosphate
Step 3 of 4: dihydroneopterin aldolase (EC 4.1.2.25). Genes: folB (DRF59_07750, A0A3D9CP42)
  7,8-dihydroneopterin = 6-hydroxymethyl-7,8-dihydropterin + glycolaldehyde [RHEA:10540]

Sub-pathway: 7,8-dihydrofolate from 2-amino-4-hydroxy-6-hydroxymethyl-7,8-dihydropteridine diphosphate and 4-aminobenzoate
Step 1 of 2: dihydropteroate synthase (EC 2.5.1.15). Genes: folP (DRF59_17220, A0A3D9CHI0)
  (7,8-dihydropterin-6-yl)methyl diphosphate + 4-aminobenzoate = 7,8-dihydropteroate + diphosphate [RHEA:19949]

Sub-pathway: 5,6,7,8-tetrahydrofolate from 7,8-dihydrofolate
Step 1 of 1: dihydrofolate reductase (EC 1.5.1.3). Genes: DRF59_20270 (A0A3D9CFZ5)
  (6S)-5,6,7,8-tetrahydrofolate + NADP(+) = 7,8-dihydrofolate + NADPH + H(+) [RHEA:15009]

Not placed at a step:
Other members. Genes: folK (DRF59_07565, A0A3D9CP81)
